Organism: Bradyrhizobium huanghuaihaiense. Proteins placed by automatic annotation (unreviewed entries).

Sub-pathway: L-homocysteine from S-adenosyl-L-homocysteine
Step 1 of 1: adenosylhomocysteinase (EC 3.13.2.1). Genes: ahcY (IQ16_06430, A0A562R0S9)
  S-adenosyl-L-homocysteine + H2O = L-homocysteine + adenosine [RHEA:21708]

Pathway: L-homocysteine biosynthesis (amino-acid biosynthesis) in Bradyrhizobium huanghuaihaiense.
